Selenocysteinyl-tRNA(Sec) biosynthesis in Litoreibacter roseus

Class: Aminoacyl-tRNA biosynthesis. Proteins placed by automatic annotation (unreviewed entries).

Sub-pathway: L-seryl-tRNA(Sec) from L-serine and tRNA(Sec)
Step 1 of 1: serine--tRNA ligase (EC 6.1.1.11). Genes: serS (KIN_29410, A0A6N6JIU4)
  tRNA(Ser) + L-serine + ATP = L-seryl-tRNA(Ser) + AMP + diphosphate + H(+) [RHEA:12292]
  tRNA(Sec) + L-serine + ATP = L-seryl-tRNA(Sec) + AMP + diphosphate + H(+) [RHEA:42580]
